Citrate cycle (TCA cycle) - Granulicatella elegans
KEGG pathway geg00020
Organism: Granulicatella elegans (Prokaryotes > Bacteria > Bacilli > Granulicatella)
Derived from the reference map by orthology, which does not show that the pathway is active here.
Class: Metabolism > Carbohydrate metabolism

The citrate cycle (TCA cycle, Krebs cycle) is an important aerobic pathway for the final steps of the oxidation of carbohydrates and fatty acids. The cycle starts with acetyl-CoA, the activated form of acetate, derived from glycolysis and pyruvate oxidation for carbohydrates and from beta oxidation of fatty acids. The two-carbon acetyl group in acetyl-CoA is transferred to the four-carbon compound of oxaloacetate to form the six-carbon compound of citrate. In a series of reactions two carbons in citrate are oxidized to CO2 and the reaction pathway supplies NADH for use in the oxidative phosphorylation and other metabolic processes. The pathway also supplies important precursor metabolites including 2-oxoglutarate. At the end of the cycle the remaining four-carbon part is transformed back to oxaloacetate. According to the genome sequence data, many organisms seem to lack genes for the full cycle, but contain genes for specific segments.

Pyruvate oxidation, pyruvate => acetyl-CoA (module M00307, complete in this genome):
1. Pyruvate + Thiamin diphosphate => 2-(alpha-Hydroxyethyl)thiamine diphosphate. Pyruvate + Thiamin diphosphate <=> 2-(alpha-Hydroxyethyl)thiamine diphosphate + CO2 (R00014, EC 1.2.4.1). Catalysed by pyruvate dehydrogenase E1 component subunit alpha: pdhA (LK443_06890); pyruvate dehydrogenase E1 component subunit beta: LK443_06895.
2. 2-(alpha-Hydroxyethyl)thiamine diphosphate + Enzyme N6-(lipoyl)lysine <=> [Dihydrolipoyllysine-residue acetyltransferase] S-acetyldihydrolipoyllysine + Thiamin diphosphate (R03270, EC 1.2.4.1). Catalysed by pyruvate dehydrogenase E1 component subunit alpha: pdhA; pyruvate dehydrogenase E1 component subunit beta: LK443_06895.
3. [Dihydrolipoyllysine-residue acetyltransferase] S-acetyldihydrolipoyllysine <=> Acetyl-CoA + Enzyme N6-(dihydrolipoyl)lysine. Acetyl-CoA + Enzyme N6-(dihydrolipoyl)lysine <=> CoA + [Dihydrolipoyllysine-residue acetyltransferase] S-acetyldihydrolipoyllysine (R02569, EC 2.3.1.12). Catalysed by pyruvate dehydrogenase E2 component (dihydrolipoyllysine-residue acetyltransferase): LK443_06900.
  Alternative to steps 1-3: Pyruvate => Acetyl-CoA. Pyruvate + CoA + NAD+ <=> Acetyl-CoA + CO2 + NADH + H+ (R00209, EC 1.2.1.104). Catalysed by pyruvate dehydrogenase E1 component subunit alpha: pdhA; pyruvate dehydrogenase E1 component subunit beta: LK443_06895; dihydrolipoyl dehydrogenase: lpdA (LK443_06905); pyruvate dehydrogenase E2 component (dihydrolipoyllysine-residue acetyltransferase): LK443_06900.
4. Enzyme N6-(dihydrolipoyl)lysine <=> Enzyme N6-(lipoyl)lysine. Enzyme N6-(dihydrolipoyl)lysine + NAD+ <=> Enzyme N6-(lipoyl)lysine + NADH + H+ (R07618, EC 1.8.1.4). Catalysed by dihydrolipoyl dehydrogenase: lpdA.

Further reactions:
  Pyruvate => Oxaloacetate. ATP + Pyruvate + HCO3- <=> ADP + Orthophosphate + Oxaloacetate (R00344, EC 6.4.1.1). Catalysed by pyruvate carboxylase: LK443_05420.

Modules complete in this genome:
  Pyruvate oxidation, pyruvate => acetyl-CoA (M00307)
